Protein modification > protein folding > protein folding catalyst (FKBP)
Erigeron canadensis, MapMan bin assignment (PLAZA 5.0)

Identifier: 18.13.2
Parent bin: Protein modification > protein folding

Genes assigned to this bin (26):
ECA232G0442, ECA232G1417, ECA232G4176, ECA232G4566, ECA232G5016, ECA233G1701, ECA234G4376, ECA234G4738, ECA234G4740, ECA236G1971, ECA236G2728, ECA236G3449, ECA238G1996, ECA238G2261, ECA238G3066, ECA238G3840, ECA240G4247, ECA246G0169, ECA246G1683, ECA246G2647, ECA246G4980, ECA247G0312, ECA247G3328, ECA248G1163, ECA248G1413,
ECA248G1653
